A KEGG organism pathway
Organism: Thermanaerovibrio acidaminovorans (Prokaryotes > Bacteria > Synergistota > Thermanaerovibrio)
Projected from a reference pathway through KEGG orthologs, so not all of it need apply to this organism.

Reactions:
* Pyruvate => (S)-2-Acetolactate. (S)-2-Acetolactate + CO2 <=> 2 Pyruvate (R00226, EC 2.2.1.6). Catalysed by acetolactate synthase I/II/III large subunit: Taci_1613; acetolactate synthase I/III small subunit: Taci_1607.
* Pyruvate => Acetyl-CoA. 2 Reduced ferredoxin + Acetyl-CoA + CO2 + 2 H+ <=> 2 Oxidized ferredoxin + Pyruvate + CoA (R01196, EC 1.2.7.1, 1.2.7.11). Catalysed by 2-oxoglutarate/2-oxoacid ferredoxin oxidoreductase subunit alpha: Taci_0587, Taci_0614, Taci_0966; 2-oxoglutarate/2-oxoacid ferredoxin oxidoreductase subunit beta: Taci_0586, Taci_0615, Taci_0965; pyruvate-ferredoxin/flavodoxin oxidoreductase: Taci_1436.
* Butanal => Butanoyl-CoA. Butanal + CoA + NAD+ <=> Butanoyl-CoA + NADH + H+ (R01172, EC 1.2.1.10). Catalysed by acetaldehyde dehydrogenase (acetylating): Taci_0074.
* Butanoyl-CoA <=> Butanoylphosphate. Butanoyl-CoA + Orthophosphate <=> CoA + Butanoylphosphate (R01174, EC 2.3.1.19). Catalysed by phosphate butyryltransferase: Taci_0376, Taci_0453.
* Butanoic acid <=> Butanoylphosphate. ATP + Butanoic acid <=> ADP + Butanoylphosphate (R01688, EC 2.7.2.7). Catalysed by butyrate kinase: Taci_0258, Taci_0454, Taci_0590, Taci_0591.
* Glutaconyl-1-CoA => Crotonoyl-CoA. Glutaconyl-1-CoA <=> Crotonoyl-CoA + CO2 (R03028, EC 1.3.8.6, 7.2.4.5). Catalysed by carboxybiotin decarboxylase: Taci_0241, Taci_0294; glutaconyl-CoA/methylmalonyl-CoA decarboxylase subunit gamma: Taci_0293; glutaconyl-CoA/methylmalonyl-CoA decarboxylase subunit delta: Taci_0292.
* Succinyl-CoA <=> Succinate. Succinyl-CoA + Acetate <=> Acetyl-CoA + Succinate (R10343, EC 2.8.3.18). Catalysed by succinyl-CoA:acetate CoA-transferase: Taci_0301.

The pathway described above: Butanoate metabolism - Thermanaerovibrio acidaminovorans
KEGG pathway tai00650
Class: Metabolism > Carbohydrate metabolism
